# One carbon pool by folate - Acanthamoeba castellanii
KEGG pathway acan00670
Organism: Acanthamoeba castellanii (Eukaryotes > Protists > Amoebozoa > Acanthamoeba)
The steps and any description are KEGG's general ones. This genome's genes are matched to them by orthology.
Class: Metabolism > Metabolism of cofactors and vitamins

[C1-unit interconversion, prokaryotes (module M00140, complete in this genome)]
(1) Tetrahydrofolate <=> 5,10-Methylenetetrahydrofolate. 5,10-Methylenetetrahydrofolate + Glycine + H2O <=> Tetrahydrofolate + L-Serine (R00945, EC 2.1.2.1). Catalysed by glycine hydroxymethyltransferase: ACA1_036340, ACA1_142370.
(2) 5,10-Methylenetetrahydrofolate <=> 5,10-Methenyltetrahydrofolate. 5,10-Methylenetetrahydrofolate + NADP+ <=> 5,10-Methenyltetrahydrofolate + NADPH (R01220, EC 1.5.1.5). Catalysed by methylenetetrahydrofolate dehydrogenase (NADP+) / methenyltetrahydrofolate cyclohydrolase: ACA1_187720.
(3) 5,10-Methenyltetrahydrofolate <=> 10-Formyltetrahydrofolate. 5,10-Methenyltetrahydrofolate + H2O <=> 10-Formyltetrahydrofolate + H+ (R01655, EC 3.5.4.9). Catalysed by methylenetetrahydrofolate dehydrogenase (NADP+) / methenyltetrahydrofolate cyclohydrolase: ACA1_187720.
(4) 10-Formyltetrahydrofolate <=> Tetrahydrofolate. Tetrahydrofolate + Formate + ATP <=> ADP + Orthophosphate + 10-Formyltetrahydrofolate (R00943, EC 6.3.4.3). Catalysed by formate--tetrahydrofolate ligase: ACA1_163860.

[Methionine degradation (module M00035, complete in this genome)]
(1) L-Methionine => S-Adenosyl-L-methionine. Orthophosphate + Diphosphate + S-Adenosyl-L-methionine <=> ATP + L-Methionine + H2O (R00177, EC 2.5.1.6). Catalysed by S-adenosylmethionine synthetase: ACA1_091670.
(2) S-Adenosyl-L-methionine => S-Adenosyl-L-homocysteine. S-Adenosyl-L-methionine + DNA cytosine <=> S-Adenosyl-L-homocysteine + 5-Methylcytosine in DNA (R04858, EC 2.1.1.37). Catalysed by DNA (cytosine-5)-methyltransferase 1: ACA1_163830; DNA (cytosine-5)-methyltransferase 3: ACA1_046480.
(3) S-Adenosyl-L-homocysteine => L-Homocysteine. S-Adenosyl-L-homocysteine + H2O <=> Adenosine + L-Homocysteine (R00192, EC 3.13.2.1). Catalysed by adenosylhomocysteinase: ACA1_054200.
(4) L-Serine + L-Homocysteine => L-Cystathionine. L-Serine + L-Homocysteine <=> L-Cystathionine + H2O (R01290, EC 4.2.1.22). Catalysed by cystathionine beta-synthase: ACA1_259960.

[Betaine biosynthesis, choline => betaine (module M00555, complete in this genome)]
(1) Choline => Betaine aldehyde. Choline + Acceptor <=> Betaine aldehyde + Reduced acceptor (R01025, EC 1.1.99.1). Catalysed by choline dehydrogenase: ACA1_060710.
(2) Betaine aldehyde => Betaine. Betaine aldehyde + NAD+ + H2O <=> Betaine + NADH + 2 H+ (R02565, EC 1.2.1.8). Catalysed by aldehyde dehydrogenase family 7 member A1: ACA1_164050. Alternatively: Betaine aldehyde + NADP+ + H2O <=> Betaine + NADPH + 2 H+ (R02566, EC 1.2.1.8). Catalysed by aldehyde dehydrogenase family 7 member A1: ACA1_164050.

[Further reactions]
- Betaine => N,N-Dimethylglycine. Betaine + L-Homocysteine <=> N,N-Dimethylglycine + L-Methionine (R02821, EC 2.1.1.5). Catalysed by betaine-homocysteine S-methyltransferase: ACA1_155280.
- L-Cystathionine => L-Cysteine. L-Cystathionine + H2O <=> L-Cysteine + Ammonia + 2-Oxobutanoate (R01001, EC 4.4.1.1). Catalysed by cystathionine gamma-lyase: ACA1_192020.
- 5-Methyltetrahydrofolate <=> Tetrahydrofolate. 5-Methyltetrahydrofolate + L-Homocysteine <=> Tetrahydrofolate + L-Methionine (R00946, EC 2.1.1.13). Catalysed by 5-methyltetrahydrofolate--homocysteine methyltransferase: ACA1_063510.
- Tetrahydrofolate <=> 5,10-Methylenetetrahydrofolate. [Protein]-S8-aminomethyldihydrolipoyllysine + Tetrahydrofolate <=> Dihydrolipoylprotein + 5,10-Methylenetetrahydrofolate + Ammonia (R04125, EC 2.1.2.10). Catalysed by glycine cleavage system T protein (aminomethyltransferase): ACA1_149940.
- 5,10-Methylenetetrahydrofolate <=> Dihydrofolate. dUMP + 5,10-Methylenetetrahydrofolate <=> Dihydrofolate + dTMP (R02101, EC 2.1.1.45). Catalysed by dihydrofolate reductase / thymidylate synthase: ACA1_199730.
- Dihydrofolate <=> Tetrahydrofolate. Tetrahydrofolate + NAD+ <=> Dihydrofolate + NADH + H+ (R00936, EC 1.5.1.3). Catalysed by dihydrofolate reductase / thymidylate synthase: ACA1_199730.
- Dihydrofolate <=> Tetrahydrofolate. Tetrahydrofolate + NADP+ <=> Dihydrofolate + NADPH + H+ (R00939, EC 1.5.1.3). Catalysed by dihydrofolate reductase / thymidylate synthase: ACA1_199730.
- 5,10-Methylenetetrahydrofolate => 5-Methyltetrahydrofolate. 5-Methyltetrahydrofolate + NAD+ <=> 5,10-Methylenetetrahydrofolate + NADH + H+ (R07168, EC 1.5.1.54). Catalysed by methylenetetrahydrofolate reductase (NADH): ACA1_267230.
- 5,10-Methenyltetrahydrofolate => Folinic acid. Folinic acid <=> 5,10-Methenyltetrahydrofolate + H2O (R02300, EC 2.1.2.10). Catalysed by glycine cleavage system T protein (aminomethyltransferase): ACA1_149940.
- Folinic acid => 5,10-Methenyltetrahydrofolate. ATP + Folinic acid + H+ <=> ADP + Orthophosphate + 5,10-Methenyltetrahydrofolate (R02301, EC 6.3.3.2). Catalysed by 5-formyltetrahydrofolate cyclo-ligase: ACA1_074750.
- 5,10-Methenyltetrahydrofolate => Tetrahydrofolate. 5'-Phosphoribosylglycinamide + 5,10-Methenyltetrahydrofolate + H2O <=> 5'-Phosphoribosyl-N-formylglycinamide + Tetrahydrofolate (R04326, EC 2.1.2.2). Catalysed by phosphoribosylamine--glycine ligase / phosphoribosylglycinamide formyltransferase / phosphoribosylformylglycinamidine cyclo-ligase: ACA1_270360.
- 10-Formyltetrahydrofolate <=> Tetrahydrofolate. 10-Formyltetrahydrofolate + 5'-Phosphoribosylglycinamide <=> Tetrahydrofolate + 5'-Phosphoribosyl-N-formylglycinamide (R04325, EC 2.1.2.2). Catalysed by phosphoribosylamine--glycine ligase / phosphoribosylglycinamide formyltransferase / phosphoribosylformylglycinamidine cyclo-ligase: ACA1_270360.
- Folate => Tetrahydrofolate. Tetrahydrofolate + 2 NAD+ <=> Folate + 2 NADH + 2 H+ (R00937, EC 1.5.1.3). Catalysed by dihydrofolate reductase / thymidylate synthase: ACA1_199730.
- Folate => Tetrahydrofolate. Tetrahydrofolate + 2 NADP+ <=> Folate + 2 NADPH + 2 H+ (R00940, EC 1.5.1.3). Catalysed by dihydrofolate reductase / thymidylate synthase: ACA1_199730.
- Folate <=> Dihydrofolate. Dihydrofolate + NAD+ <=> Folate + NADH + H+ (R02235, EC 1.5.1.3). Catalysed by dihydrofolate reductase / thymidylate synthase: ACA1_199730.
- Folate <=> Dihydrofolate. Dihydrofolate + NADP+ <=> Folate + NADPH + H+ (R02236, EC 1.5.1.3). Catalysed by dihydrofolate reductase / thymidylate synthase: ACA1_199730.

[Other genes on the map]
- ACA1_199830: glycine cleavage system Pprotein [K00281; EC 1.4.4.2]
- ACA1_068670: dihydrolipoyl dehydrogenase [K00382; EC 1.8.1.4]
- ACA1_173270: glycine cleavage system H protein [K02437]

[Modules complete in this genome]
- Methionine degradation (M00035)
- C1-unit interconversion, prokaryotes (M00140)
- Cysteine biosynthesis, homocysteine + serine => cysteine (M00338)
- Betaine biosynthesis, choline => betaine (M00555)
- Glycine cleavage system (M00621)
